AGORA2 Clostridium colicanis 209318: genome-scale metabolic model of Clostridium colicanis 209318 (version 2.01)
AGORA2 reconstructs the metabolism of human-associated microbes: drafts from KBase/ModelSEED refined with the DEMETER pipeline (Heinken et al. 2023, PMID 36658342).

The model has 1954 reactions, 1674 metabolites and 699 genes. Metabolites by compartment: cytosol 1211, extracellular space 463.

Subsystems (reactions, genes):
- Exchange/demand reaction: 474, 109
- Transport, extracellular: 469, 131
- Drug metabolism: 174, 4
- Glycerophospholipid metabolism: 172, 17
- Fatty acid synthesis: 77, 7
- Cell wall biosynthesis: 53, 17
- Nucleotide interconversion: 48, 24
- Glycolysis/gluconeogenesis: 31, 34
- Vitamin B12 metabolism: 27, 17
- Folate metabolism: 23, 16
- Pyrimidine synthesis: 23, 19
- Valine, leucine, and isoleucine metabolism: 22, 13
- Pyruvate metabolism: 21, 28
- Peptide metabolism: 18, 7
- Arginine and proline metabolism: 17, 32
- Starch and sucrose metabolism: 15, 13
- Aminosugar metabolism: 14, 17
- Terpenoid backbone biosynthesis: 14, 12
- Pentose phosphate pathway: 14, 18
- Methionine and cysteine metabolism: 13, 12
- Ubiquinone and other terpenoid-quinone biosynthesis: 13, 0
- Purine synthesis: 11, 9
- Glycine, serine, alanine, and threonine metabolism: 11, 12
- Histidine metabolism: 11, 15
- CoA synthesis: 10, 8
- Alanine and aspartate metabolism: 10, 13
- Phenylalanine metabolism: 10, 11
- NAD metabolism: 10, 8
- Vitamin B6 metabolism: 9, 7
- Purine catabolism: 8, 6
- Fatty acid oxidation: 8, 4
- Citric acid cycle: 8, 7
- Lysine metabolism: 7, 7
- Urea cycle: 7, 7
- Reactions with no subsystem: 7, 11
- Glyoxylate and dicarboxylate metabolism: 7, 6
- Galactose metabolism: 7, 9
- Pentose and glucuronate interconversions: 6, 5
- Pyrimidine catabolism: 6, 6
- Fructose and mannose metabolism: 6, 4
- Heme synthesis: 5, 6
- Glutamate metabolism: 5, 7
- Beta-alanine metabolism: 4, 2
- Nucleotide salvage pathway: 4, 5
- Cholesterol metabolism: 4, 5
- Butanoate metabolism: 3, 3
- Glutathione metabolism: 3, 8
- Tetrahydrobiopterin metabolism: 3, 3
- Vitamin B2 metabolism: 3, 3
- Propanoate metabolism: 3, 6
- Tyrosine metabolism: 3, 8
- Unassigned: 3, 2
- Others: 2, 2
- Sulfur metabolism: 2, 3
- tRNA Charging: 2, 2
- Nitrogen metabolism: 2, 2
- ROS detoxification: 2, 2
- Thiamine metabolism: 2, 4
- Tryptophan metabolism: 1, 1
- Biotin metabolism: 1, 3
- Heparan sulfate degradation: 1, 1
- Miscellaneous: 1, 0
- Squalene and cholesterol synthesis: 1, 1
- Oxidative phosphorylation: 1, 2
- Plant polysaccharide degradation: 1, 0
- Selenoamino acid metabolism: 1, 1